Alanine and aspartate metabolism in Moraxella canis CCUG 8415A 8415T1
Subsystem of AGORA2 Moraxella canis CCUG 8415A 8415T1, a genome-scale metabolic model of Moraxella canis CCUG 8415A 8415T1, version 2.01. It holds 6 reactions and 6 genes.
Reactions are grouped by the subsystem they have in other AGORA2 strains.

1. Alanine Racemase (ALAR), EC 5.1.1.1
   L-alanine <-> D-alanine  (cytoplasm)
   Genes: B0180_RS07465 or B0180_RS09855

2. D-alanine--D-alanine ligase (EC 6.3.2.4) (ALAALA)
   2 D-alanine + ATP -> ADP + D-Alanyl-D-alanine + H+ + phosphate  (cytoplasm)

3. D-Amino acid dehydrogenase (DAAD), EC 1.4.99.1
   D-alanine + FAD + H2O -> FADH2 + Ammonium + Pyruvate  (cytoplasm)
   Genes: B0180_RS06095

4. Argininosuccinate Synthase (ARGSS), EC 6.3.4.5
   L-aspartate + ATP + L-citrulline -> AMP + N(omega)-(L-Arginino)succinate + H+ + Diphosphate  (cytoplasm)
   Genes: B0180_RS02965

5. Argininosuccinate Lyase (ARGSL), EC 4.3.2.1
   N(omega)-(L-Arginino)succinate <-> L-arginine + Fumarate  (cytoplasm)
   Genes: B0180_RS06115

6. Aspartate Transaminase (ASPTA), EC 2.6.1.1
   2-Oxoglutarate + L-aspartate <-> L-glutamate + Oxaloacetate  (cytoplasm)
   Genes: B0180_RS09925